Target: Brat1
Organism: Mus musculus (translated from human by orthology)
Identifier: Q8C3R1
Protein name: Integrator complex assembly factor BRAT1

Regulation collected from pathway and interaction resources:
1. Binding partners, no direction known: Brca1 [HINT, IntAct, LMPID, Lit-BM-17; PMID 16452482, 24073851, 14578343]